Organism: Streptomyces caelestis. Proteins placed by automatic annotation (unreviewed entries).

Other members. Genes: ADK41_03650 (A0A0M8QQF2), ADK41_35920 (A0A0M9X5L4), ADK41_06300 (A0A0M9XA87), HDA41_002898 (A0A7W9H419), HDA41_005939 (A0A7W9H953), HDA41_003878 (A0A7W9LTW4)

Pathway: mycobactin biosynthesis (siderophore biosynthesis) in Streptomyces caelestis.
